Organism: Cryptotermes secundus. Proteins placed by automatic annotation (unreviewed entries).

Sub-pathway: CTP from cytidine
Step 1 of 3: uridine/cytidine kinase (EC 2.7.1.48). Genes: UCKL1 (B7P43_G07168, A0A2J7PJS1)
  uridine + ATP = UMP + ADP + H(+) [RHEA:16825]
  cytidine + ATP = CMP + ADP + H(+) [RHEA:24674]
Step 1 of 3: uridine/cytidine kinase (EC 2.7.1.48). Genes: UCKL1 (B7P43_G07168, A0A2J7PJS0), B7P43_G03866 (A0A2J7QV85)
  cytidine + ATP = CMP + ADP + H(+) [RHEA:24674]
  uridine + ATP = UMP + ADP + H(+) [RHEA:16825]

Pathway: CTP biosynthesis via salvage pathway (pyrimidine metabolism) in Cryptotermes secundus.
